A KEGG organism pathway
Organism: Microbacterium paludicola (Prokaryotes > Bacteria > Actinomycetota > Microbacterium)
Projected from a reference pathway through KEGG orthologs, so not all of it need apply to this organism.

[Reaction sequence 1 (genes listed for only part of it)]
(1) Palmitoyl-CoA => trans-Hexadec-2-enoyl-CoA. Palmitoyl-CoA + FAD <=> trans-Hexadec-2-enoyl-CoA + FADH2 (R01279, EC 1.3.3.6). Catalysed by acyl-CoA oxidase: BO218_09670.
(2) trans-Hexadec-2-enoyl-CoA <=> (S)-3-Hydroxyhexadecanoyl-CoA. (S)-3-Hydroxyhexadecanoyl-CoA <=> trans-Hexadec-2-enoyl-CoA + H2O (R04738, EC 4.2.1.17). Catalysed by enoyl-CoA hydratase: BO218_08595.
(3) (S)-3-Hydroxyhexadecanoyl-CoA <=> 3-Oxopalmitoyl-CoA. Reaction R04737. No gene is listed for this step.
(4) 3-Oxopalmitoyl-CoA <=> Tetradecanoyl-CoA + Acetyl-CoA. Tetradecanoyl-CoA + Acetyl-CoA <=> CoA + 3-Oxopalmitoyl-CoA (R03991, EC 2.3.1.16). Catalysed by acetyl-CoA acyltransferase: BO218_04540.
(5) Tetradecanoyl-CoA => trans-Tetradec-2-enoyl-CoA. Tetradecanoyl-CoA + FAD <=> trans-Tetradec-2-enoyl-CoA + FADH2 (R03990, EC 1.3.3.6). Catalysed by acyl-CoA oxidase: BO218_09670.
(6) trans-Tetradec-2-enoyl-CoA <=> (S)-3-Hydroxytetradecanoyl-CoA. (S)-3-Hydroxytetradecanoyl-CoA <=> trans-Tetradec-2-enoyl-CoA + H2O (R04740, EC 4.2.1.17). Catalysed by enoyl-CoA hydratase: BO218_08595.
(7) (S)-3-Hydroxytetradecanoyl-CoA <=> 3-Oxotetradecanoyl-CoA. Reaction R04739. No gene is listed for this step.
(8) 3-Oxotetradecanoyl-CoA <=> Lauroyl-CoA + Acetyl-CoA. Lauroyl-CoA + Acetyl-CoA <=> CoA + 3-Oxotetradecanoyl-CoA (R03858, EC 2.3.1.16). Catalysed by acetyl-CoA acyltransferase: BO218_04540.
(9) Lauroyl-CoA => 2-trans-Dodecenoyl-CoA. Lauroyl-CoA + FAD <=> 2-trans-Dodecenoyl-CoA + FADH2 (R03857, EC 1.3.3.6). Catalysed by acyl-CoA oxidase: BO218_09670.
(10) 2-trans-Dodecenoyl-CoA <=> (S)-3-Hydroxydodecanoyl-CoA. (S)-3-Hydroxydodecanoyl-CoA <=> 2-trans-Dodecenoyl-CoA + H2O (R04170, EC 4.2.1.17). Catalysed by enoyl-CoA hydratase: BO218_08595.
(11) (S)-3-Hydroxydodecanoyl-CoA <=> 3-Oxododecanoyl-CoA. Reaction R04741. No gene is listed for this step.
(12) 3-Oxododecanoyl-CoA <=> Decanoyl-CoA + Acetyl-CoA. Decanoyl-CoA + Acetyl-CoA <=> CoA + 3-Oxododecanoyl-CoA (R04742, EC 2.3.1.16). Catalysed by acetyl-CoA acyltransferase: BO218_04540.
(13) Decanoyl-CoA => trans-Dec-2-enoyl-CoA. Decanoyl-CoA + FAD <=> trans-Dec-2-enoyl-CoA + FADH2 (R04754, EC 1.3.3.6). Catalysed by acyl-CoA oxidase: BO218_09670.
(14) trans-Dec-2-enoyl-CoA <=> (S)-Hydroxydecanoyl-CoA. (S)-Hydroxydecanoyl-CoA <=> trans-Dec-2-enoyl-CoA + H2O (R04744, EC 4.2.1.17). Catalysed by enoyl-CoA hydratase: BO218_08595.
(15) (S)-Hydroxydecanoyl-CoA <=> 3-Oxodecanoyl-CoA. Reaction R04743. No gene is listed for this step.
(16) 3-Oxodecanoyl-CoA <=> Octanoyl-CoA + Acetyl-CoA. Octanoyl-CoA + Acetyl-CoA <=> CoA + 3-Oxodecanoyl-CoA (R03778, EC 2.3.1.16). Catalysed by acetyl-CoA acyltransferase: BO218_04540.
(17) Octanoyl-CoA => trans-Oct-2-enoyl-CoA. Octanoyl-CoA + FAD <=> trans-Oct-2-enoyl-CoA + FADH2 (R03777, EC 1.3.3.6). Catalysed by acyl-CoA oxidase: BO218_09670.
(18) trans-Oct-2-enoyl-CoA <=> (S)-3-Hydroxyoctanoyl-CoA. (S)-3-Hydroxyoctanoyl-CoA <=> trans-Oct-2-enoyl-CoA + H2O (R04746, EC 4.2.1.17). Catalysed by enoyl-CoA hydratase: BO218_08595.
(19) (S)-3-Hydroxyoctanoyl-CoA <=> 3-Oxooctanoyl-CoA. Reaction R04745. No gene is listed for this step.
(20) 3-Oxooctanoyl-CoA <=> Hexanoyl-CoA + Acetyl-CoA. Hexanoyl-CoA + Acetyl-CoA <=> CoA + 3-Oxooctanoyl-CoA (R04747, EC 2.3.1.16). Catalysed by acetyl-CoA acyltransferase: BO218_04540.
(21) Hexanoyl-CoA => trans-Hex-2-enoyl-CoA. Hexanoyl-CoA + FAD <=> trans-Hex-2-enoyl-CoA + FADH2 (R04751, EC 1.3.3.6). Catalysed by acyl-CoA oxidase: BO218_09670.
(22) trans-Hex-2-enoyl-CoA <=> (S)-Hydroxyhexanoyl-CoA. (S)-Hydroxyhexanoyl-CoA <=> trans-Hex-2-enoyl-CoA + H2O (R04749, EC 4.2.1.17). Catalysed by enoyl-CoA hydratase: BO218_08595.
(23) (S)-Hydroxyhexanoyl-CoA <=> 3-Oxohexanoyl-CoA. Reaction R04748. No gene is listed for this step.
(24) 3-Oxohexanoyl-CoA <=> Butanoyl-CoA + Acetyl-CoA. Acetyl-CoA + Butanoyl-CoA <=> CoA + 3-Oxohexanoyl-CoA (R01177, EC 2.3.1.16, 2.3.1.9). Catalysed by acetyl-CoA C-acetyltransferase: BO218_03960; acetyl-CoA acyltransferase: BO218_04540.
(25) Butanoyl-CoA => Crotonoyl-CoA. Butanoyl-CoA + FAD <=> FADH2 + Crotonoyl-CoA (R01175, EC 1.3.3.6). Catalysed by acyl-CoA oxidase: BO218_09670.
(26) Crotonoyl-CoA <=> (S)-3-Hydroxybutanoyl-CoA. (S)-3-Hydroxybutanoyl-CoA <=> Crotonoyl-CoA + H2O (R03026, EC 4.2.1.17). Catalysed by enoyl-CoA hydratase: BO218_08595.
(27) (S)-3-Hydroxybutanoyl-CoA <=> Acetoacetyl-CoA. Reaction R01975. No gene is listed for this step.
(28) Acetoacetyl-CoA <=> Acetyl-CoA. 2 Acetyl-CoA <=> CoA + Acetoacetyl-CoA (R00238, EC 2.3.1.16, 2.3.1.9). Catalysed by acetyl-CoA C-acetyltransferase: BO218_03960; acetyl-CoA acyltransferase: BO218_04540.

[Further reactions]
Hexadecanoic acid <=> Palmitoyl-CoA. ATP + Hexadecanoic acid + CoA <=> AMP + Palmitoyl-CoA + Diphosphate (R01280, EC 6.2.1.3). Catalysed by long-chain-fatty-acid---CoA ligase: BO218_05370, BO218_14360, BO218_03380, BO218_05570.
Glutaryl-CoA => Crotonoyl-CoA. Glutaryl-CoA + FAD <=> FADH2 + Crotonoyl-CoA + CO2 (R02487, EC 1.3.8.6). Catalysed by glutaryl-CoA dehydrogenase: BO218_14345.
Primary alcohol <=> Aldehyde. Primary alcohol + NAD+ <=> Aldehyde + NADH + H+ (R00623, EC 1.1.1.1). Catalysed by acetaldehyde dehydrogenase / alcohol dehydrogenase: BO218_05460.
Aldehyde <=> Fatty acid. Aldehyde + NAD+ + H2O <=> Fatty acid + NADH + H+ (R00631, EC 1.2.1.3). Catalysed by aldehyde dehydrogenase (NAD+): BO218_05555.

The pathway described above: Fatty acid degradation - Microbacterium paludicola
KEGG pathway mpal00071
Class: Metabolism > Lipid metabolism

[Modules complete in this genome]
beta-Oxidation, acyl-CoA synthesis (M00086)
